Inositol phosphate metabolism - Halomonas campaniensis
KEGG pathway hcs00562
Organism: Halomonas campaniensis (Prokaryotes > Bacteria > other Gammaproteobacteria > Halomonas)
Derived from the reference map by orthology, which does not show that the pathway is active here.
Class: Metabolism > Carbohydrate metabolism

Reactions
1D-myo-Inositol 3-phosphate => myo-Inositol. 1D-myo-Inositol 3-phosphate + H2O <=> myo-Inositol + Orthophosphate (R01187, EC 3.1.3.25). Catalysed by myo-inositol-1(or 4)-monophosphatase: FF32_09365, FF32_10235, FF32_15935.
Inositol 1-phosphate => myo-Inositol. Inositol 1-phosphate + H2O <=> myo-Inositol + Orthophosphate (R01185, EC 3.1.3.25). Catalysed by myo-inositol-1(or 4)-monophosphatase: FF32_09365, FF32_10235, FF32_15935.
myo-Inositol <=> 2,4,6/3,5-Pentahydroxycyclohexanone. myo-Inositol + NAD+ <=> 2,4,6/3,5-Pentahydroxycyclohexanone + NADH + H+ (R01183, EC 1.1.1.18). Catalysed by myo-inositol 2-dehydrogenase / D-chiro-inositol 1-dehydrogenase: FF32_03980.
2,4,6/3,5-Pentahydroxycyclohexanone <=> 3D-3,5/4-Trihydroxycyclohexane-1,2-dione. 2,4,6/3,5-Pentahydroxycyclohexanone <=> 3D-3,5/4-Trihydroxycyclohexane-1,2-dione + H2O (R02782, EC 4.2.1.44). Catalysed by inosose dehydratase: FF32_03940.
3D-3,5/4-Trihydroxycyclohexane-1,2-dione => 5-Deoxy-D-glucuronate. 3D-3,5/4-Trihydroxycyclohexane-1,2-dione + H2O <=> 5-Deoxy-D-glucuronate (R08603, EC 3.7.1.22). Catalysed by 3D-(3,5/4)-trihydroxycyclohexane-1,2-dione acylhydrolase (decyclizing): FF32_03945.
5-Deoxy-D-glucuronate <=> 2-Deoxy-5-keto-D-gluconic acid (R08503, EC 5.3.1.30). Catalysed by 5-deoxy-glucuronate isomerase: FF32_03985.
2-Deoxy-5-keto-D-gluconic acid => 2-Deoxy-5-keto-D-gluconic acid 6-phosphate. 2-Deoxy-5-keto-D-gluconic acid + ATP <=> 2-Deoxy-5-keto-D-gluconic acid 6-phosphate + ADP (R05661, EC 2.7.1.92). Catalysed by 5-dehydro-2-deoxygluconokinase: FF32_03950.
3-Oxopropanoate => Acetyl-CoA. 3-Oxopropanoate + CoA + NAD+ <=> Acetyl-CoA + CO2 + NADH + H+ (R00705, EC 1.2.1.18, 1.2.1.27). Catalysed by malonate-semialdehyde dehydrogenase (acetylating) / methylmalonate-semialdehyde dehydrogenase: FF32_00835, FF32_01095, FF32_03680, FF32_03935.
3-Oxopropanoate => Acetyl-CoA. 3-Oxopropanoate + CoA + NADP+ <=> Acetyl-CoA + CO2 + NADPH + H+ (R00706, EC 1.2.1.18). Catalysed by malonate-semialdehyde dehydrogenase (acetylating) / methylmalonate-semialdehyde dehydrogenase: FF32_00835, FF32_01095, FF32_03680, FF32_03935.
Glycerone phosphate => D-Glyceraldehyde 3-phosphate. D-Glyceraldehyde 3-phosphate <=> Glycerone phosphate (R01015, EC 5.3.1.1). Catalysed by triosephosphate isomerase (TIM): FF32_07945.
myo-Inositol 4-phosphate => myo-Inositol. myo-Inositol 4-phosphate + H2O <=> myo-Inositol + Orthophosphate (R01186, EC 3.1.3.25). Catalysed by myo-inositol-1(or 4)-monophosphatase: FF32_09365, FF32_10235, FF32_15935.
1D-chiro-Inositol <=> 1-Keto-D-chiro-inositol. 1D-chiro-Inositol + NAD+ <=> 1-Keto-D-chiro-inositol + NADH + H+ (R09951, EC 1.1.1.369). Catalysed by myo-inositol 2-dehydrogenase / D-chiro-inositol 1-dehydrogenase: FF32_03980.
